Vitamin B6 metabolism in Proteus vulgaris 08MAS1600
Subsystem of AGORA2 Proteus vulgaris 08MAS1600, a genome-scale metabolic model of Proteus vulgaris 08MAS1600, version 2.01. It holds 13 reactions and 9 genes.
Reactions are grouped by the subsystem they have in other AGORA2 strains.

- D-Erythrose 4-phosphate + H2O + NAD+ ⇌ 4-Phospho-D-erythronate + 2 H+ + NADH in the cytoplasm. Erythrose 4-phosphate dehydrogenase (EC 1.2.1.72), encoded by Proteus_vulgaris_08MAS1600__.RAST.CDS.564 or Proteus_vulgaris_08MAS1600__.RAST.CDS.46. MetaNetX MNXR1822.
- 4-Phospho-D-erythronate + NAD+ ⇌ H+ + NADH + 2-Oxo-3-hydroxy-4-phosphobutanoate in the cytoplasm. Erythronate 4-phosphate (4per) dehydrogenase (EC 1.1.1.290), encoded by Proteus_vulgaris_08MAS1600__.RAST.CDS.407. MetaNetX MNXR4160.
- L-glutamate + 2-Oxo-3-hydroxy-4-phosphobutanoate ⇌ 2-Oxoglutarate + O-Phospho-4-hydroxy-L-threonine in the cytoplasm. O-Phospho-4-hydroxy-L-threonine:2-oxoglutarate aminotransferase (EC 2.6.1.52), encoded by Proteus_vulgaris_08MAS1600__.RAST.CDS.1342. MetaNetX MNXR32039.
- H2O + O-Phospho-4-hydroxy-L-threonine → 4-Hydroxy-L-threonine + phosphate in the cytoplasm. 4-Hydroxy-L-threonine synthase (EC 4.2.3.1), encoded by Proteus_vulgaris_08MAS1600__.RAST.CDS.2612. MetaNetX MNXR239.
- NAD+ + O-Phospho-4-hydroxy-L-threonine ⇌ 2-Amino-3-oxo-4-phosphonooxybutyrate + H+ + NADH in the cytoplasm. NAD-dependent threonine 4-phosphate dehydrogenase (EC 1.1.1.262), encoded by Proteus_vulgaris_08MAS1600__.RAST.CDS.2944. MetaNetX MNXR85368.
- 3-Amino-2-oxopropyl phosphate + 1-deoxy-D-xylulose 5-phosphate → 2 H2O + H+ + Pyridoxine 5-phosphate + phosphate in the cytoplasm. pyridoxine 5-phosphate synthase (EC 2.6.99.2), encoded by Proteus_vulgaris_08MAS1600__.RAST.CDS.1994. MetaNetX MNXR8716.
- O2 + Pyridoxine 5-phosphate → Hydrogen peroxide + Pyridoxal 5-phosphate in the cytoplasm. Pyridoxine 5-Phosphate Oxidase (EC 1.4.3.5), encoded by Proteus_vulgaris_08MAS1600__.RAST.CDS.1015. MetaNetX MNXR4138.
- NAD+ + Pyridoxine 5-phosphate → H+ + NADH + Pyridoxal 5-phosphate in the cytoplasm. pyridoxine 5-phosphate oxidase (anaerboic (EC 1.4.3.5), no gene assigned.
- Glyceraldehyde 3-phosphate + L-glutamine + D-ribulose 5-phosphate(2-) → L-glutamate + 3 H2O + H+ + phosphate + Pyridoxal 5-phosphate in the cytoplasm. Pyridoxine biosynthesis glutamine amidotransferase (EC 2.4.2.-), no gene assigned. MetaNetX MNXR79873.
- ATP + Pyridoxamine → ADP + H+ + Pyridoxamine 5-phosphate in the cytoplasm. Pyridoxamine Kinase (EC 2.7.1.35), encoded by Proteus_vulgaris_08MAS1600__.RAST.CDS.1013. Rhea 25107; KEGG R02493; MetaNetX MNXR103357.
- H2O + O2 + Pyridoxamine 5-phosphate → Hydrogen peroxide + Ammonium + Pyridoxal 5-phosphate in the cytoplasm. Pyridoxamine 5-Phosphate Oxidase (EC 1.4.3.5), encoded by Proteus_vulgaris_08MAS1600__.RAST.CDS.1015. MetaNetX MNXR84084.
- ATP + Pyridoxal → ADP + H+ + Pyridoxal 5-phosphate in the cytoplasm. Pyridoxal Kinase (EC 2.7.1.35), encoded by Proteus_vulgaris_08MAS1600__.RAST.CDS.1013. Rhea 10227; KEGG R00174; MetaNetX MNXR103361.
- ATP + Pyridoxine → ADP + H+ + Pyridoxine 5-phosphate in the cytoplasm. Pyridoxine Kinase (EC 2.7.1.35), encoded by Proteus_vulgaris_08MAS1600__.RAST.CDS.1013. Rhea 25111; KEGG R01909; MetaNetX MNXR103362.